L-leucine biosynthesis in Novosphingobium barchaimii LL02

Class: Amino-acid biosynthesis. Proteins placed by automatic annotation (unreviewed entries).

Sub-pathway: L-leucine from 3-methyl-2-oxobutanoate
Step 1 of 4: 2-isopropylmalate synthase (EC 2.3.3.13). Genes: leuA (V474_08295, A0A0J7Y5N9)
  3-methyl-2-oxobutanoate + acetyl-CoA + H2O = (2S)-2-isopropylmalate + CoA + H(+) [RHEA:21524]
Step 2 of 4: 3-isopropylmalate dehydratase (EC 4.2.1.33). Genes: leuC (V474_22545, A0A0J7XNH3), leuD (V474_22535, A0A0J7XPE4), leuD (V474_16390, A0A0J7XXT8), leuC (V474_16030, A0A0J7XY14), leuC (V474_16490, A0A0J7XYB5), V474_16025 (A0A0J7XYT4), V474_16495 (A0A0J8AQ21)
  (2R,3S)-3-isopropylmalate = (2S)-2-isopropylmalate [RHEA:32287]
Step 3 of 4: 3-isopropylmalate dehydrogenase (EC 1.1.1.85). Genes: leuB (V474_11745, A0A0J7Y7Q1)
  (2R,3S)-3-isopropylmalate + NAD(+) = 4-methyl-2-oxopentanoate + CO2 + NADH [RHEA:32271]
Step 4 of 4: branched-chain-amino-acid transaminase (EC 2.6.1.42). Genes: V474_11775 (A0A0J7Y8A4)
  L-isoleucine + 2-oxoglutarate = (S)-3-methyl-2-oxopentanoate + L-glutamate [RHEA:24801]
  L-valine + 2-oxoglutarate = 3-methyl-2-oxobutanoate + L-glutamate [RHEA:24813]
  L-leucine + 2-oxoglutarate = 4-methyl-2-oxopentanoate + L-glutamate [RHEA:18321]
